Secondary metabolism > terpenoids > carotenoid biosynthesis > xanthophylls > zeaxanthin epoxidase (ZEP)
Chlamydomonas reinhardtii, MapMan bin assignment (PLAZA 5.0)

Identifier: 9.1.6.2.3
Parent bin: Secondary metabolism > terpenoids > carotenoid biosynthesis > xanthophylls

Genes assigned to this bin (1):
- CHLRE_02g082550v5 (uncharacterized protein)
